Pyruvate metabolism - Ruegeria pomeroyi
KEGG pathway sil00620
Organism: Ruegeria pomeroyi (Prokaryotes > Bacteria > Alphaproteobacteria > Ruegeria)
Derived from the reference map by orthology, which does not show that the pathway is active here.
Class: Metabolism > Carbohydrate metabolism

[Pyruvate oxidation, pyruvate => acetyl-CoA (module M00307, complete in this genome)]
(1) Pyruvate + Thiamin diphosphate => 2-(alpha-Hydroxyethyl)thiamine diphosphate. Pyruvate + Thiamin diphosphate <=> 2-(alpha-Hydroxyethyl)thiamine diphosphate + CO2 (R00014, EC 1.2.4.1). Catalysed by pyruvate dehydrogenase E1 component subunit alpha: pdhA (SPO2240); pyruvate dehydrogenase E1 component subunit beta: pdhB (SPO2241); pyruvate dehydrogenase E1 component: SPOA0319.
(2) 2-(alpha-Hydroxyethyl)thiamine diphosphate + Enzyme N6-(lipoyl)lysine <=> [Dihydrolipoyllysine-residue acetyltransferase] S-acetyldihydrolipoyllysine + Thiamin diphosphate (R03270, EC 1.2.4.1). Catalysed by pyruvate dehydrogenase E1 component subunit alpha: pdhA; pyruvate dehydrogenase E1 component subunit beta: pdhB; pyruvate dehydrogenase E1 component: SPOA0319.
(3) [Dihydrolipoyllysine-residue acetyltransferase] S-acetyldihydrolipoyllysine <=> Acetyl-CoA + Enzyme N6-(dihydrolipoyl)lysine. Acetyl-CoA + Enzyme N6-(dihydrolipoyl)lysine <=> CoA + [Dihydrolipoyllysine-residue acetyltransferase] S-acetyldihydrolipoyllysine (R02569, EC 2.3.1.12). Catalysed by pyruvate dehydrogenase E2 component (dihydrolipoyllysine-residue acetyltransferase): pdhC (SPO2242), acoC (SPO3790).
  Alternative to steps 1-3: Pyruvate => Acetyl-CoA. Pyruvate + CoA + NAD+ <=> Acetyl-CoA + CO2 + NADH + H+ (R00209, EC 1.2.1.104). Catalysed by pyruvate dehydrogenase E1 component subunit alpha: pdhA; pyruvate dehydrogenase E1 component subunit beta: pdhB; pyruvate dehydrogenase E1 component: SPOA0319; dihydrolipoyl dehydrogenase: lpdA (SPO0340), SPO2222; pyruvate dehydrogenase E2 component (dihydrolipoyllysine-residue acetyltransferase): pdhC, acoC.
(4) Enzyme N6-(dihydrolipoyl)lysine <=> Enzyme N6-(lipoyl)lysine. Enzyme N6-(dihydrolipoyl)lysine + NAD+ <=> Enzyme N6-(lipoyl)lysine + NADH + H+ (R07618, EC 1.8.1.4). Catalysed by dihydrolipoyl dehydrogenase: lpdA, SPO2222.

[Phosphate acetyltransferase-acetate kinase pathway, acetyl-CoA => acetate (module M00579, complete in this genome)]
(1) Acetyl-CoA <=> Acetyl phosphate. Acetyl-CoA + Orthophosphate <=> CoA + Acetyl phosphate (R00230, EC 2.3.1.8). Catalysed by phosphate acetyltransferase: SPO0115, pta (SPO3560).
(2) Acetyl phosphate <=> Acetate. ATP + Acetate <=> ADP + Acetyl phosphate (R00315, EC 2.7.2.1). Catalysed by acetate kinase: ackA (SPO0116).

[CAM (Crassulacean acid metabolism), dark (module M00168, complete in this genome)]
(1) Phosphoenolpyruvate + CO2 => Oxaloacetate. Orthophosphate + Oxaloacetate <=> H2O + Phosphoenolpyruvate + CO2 (R00345, EC 4.1.1.31). Catalysed by phosphoenolpyruvate carboxylase: ppc (SPO1571).
(2) Oxaloacetate <=> (S)-Malate. (S)-Malate + NAD+ <=> Oxaloacetate + NADH + H+ (R00342, EC 1.1.1.37). Catalysed by malate dehydrogenase: mdh (SPO0349).

[CAM (Crassulacean acid metabolism), light (module M00169, complete in this genome)]
(1) (S)-Malate <=> Pyruvate + CO2. (S)-Malate + NADP+ <=> Pyruvate + CO2 + NADPH + H+ (R00216, EC 1.1.1.40). Catalysed by malate dehydrogenase (oxaloacetate-decarboxylating)(NADP+): maeB (SPO0012), SPO2932.
(2) Pyruvate <=> Phosphoenolpyruvate. ATP + Pyruvate + Orthophosphate <=> AMP + Phosphoenolpyruvate + Diphosphate (R00206, EC 2.7.9.1). Catalysed by pyruvate, orthophosphate dikinase: ppdK (SPO1359).

[Further reactions]
  Phosphoenolpyruvate => Pyruvate. ATP + Pyruvate <=> ADP + Phosphoenolpyruvate (R00200, EC 2.7.1.40). Catalysed by pyruvate kinase: pyk (SPO3600).
  Acetate <=> Acetyl-CoA. ATP + Acetate + CoA <=> ADP + Acetyl-CoA + Orthophosphate (R00229, EC 6.2.1.13). Catalysed by acetate---CoA ligase (ADP-forming): SPOA0388.
  Acetate <=> Acetyl adenylate. ATP + Acetate <=> Diphosphate + Acetyl adenylate (R00316, EC 6.2.1.1). Catalysed by acetyl-CoA synthetase: acs (SPO1813), acsA (SPO2791).
  Acetyl adenylate <=> Acetyl-CoA. Acetyl adenylate + CoA <=> AMP + Acetyl-CoA (R00236, EC 6.2.1.1). Catalysed by acetyl-CoA synthetase: acs, acsA.
  Acetyl-CoA => Acetoacetyl-CoA. 2 Acetyl-CoA <=> CoA + Acetoacetyl-CoA (R00238, EC 2.3.1.9). Catalysed by acetyl-CoA C-acetyltransferase: bktB (SPO0142), phbA (SPO0326), SPO1013, SPO2918, SPO3408, SPOA0425.
  Acetyl-CoA => (S)-Malate. (S)-Malate + CoA <=> Acetyl-CoA + H2O + Glyoxylate (R00472, EC 2.3.3.9). Catalysed by malate synthase: glcB (SPO2839).
  Pyruvate => Oxaloacetate. ATP + Pyruvate + HCO3- <=> ADP + Orthophosphate + Oxaloacetate (R00344, EC 6.4.1.1). Catalysed by pyruvate carboxylase: pyc (SPO1171).
  Acetyl-CoA => Malonyl-CoA. ATP + Acetyl-CoA + HCO3- <=> ADP + Orthophosphate + Malonyl-CoA (R00742, EC 6.4.1.2). Catalysed by acetyl-CoA carboxylase, biotin carboxylase subunit: accC (SPO1010); acetyl-CoA carboxylase carboxyl transferase subunit alpha: accA (SPO3616); acetyl-CoA carboxylase carboxyl transferase subunit beta: accD (SPO3817); acetyl-CoA carboxylase biotin carboxyl carrier protein: accB (SPO1011), SPO2542.
  Acetyl-CoA => alpha-Isopropylmalate. alpha-Isopropylmalate + CoA <=> Acetyl-CoA + 3-Methyl-2-oxobutanoic acid + H2O (R01213, EC 2.3.3.13). Catalysed by 2-isopropylmalate synthase: leuA (SPO0422), SPO2130.
  (R)-Lactate => Pyruvate. (R)-Lactate + 2 Ferricytochrome c <=> Pyruvate + 2 Ferrocytochrome c + 2 H+ (R00197, EC 1.1.2.4). Catalysed by D-lactate dehydrogenase (cytochrome): SPO0634.
  Oxaloacetate <=> Phosphoenolpyruvate. ATP + Oxaloacetate <=> ADP + Phosphoenolpyruvate + CO2 (R00341, EC 4.1.1.49). Catalysed by phosphoenolpyruvate carboxykinase (ATP): pckA (SPO0709).
  Phosphoenolpyruvate => Pyruvate. Nucleoside triphosphate + Pyruvate <=> NDP + Phosphoenolpyruvate (R02320, EC 2.7.1.40). Catalysed by pyruvate kinase: pyk.
  (S)-Malate <=> Fumarate. (S)-Malate <=> Fumarate + H2O (R01082, EC 4.2.1.2). Catalysed by fumarate hydratase, class I: SPO1498; fumarate hydratase, class II: fumC (SPO1905).
  (S)-Lactate => Pyruvate. (S)-Lactate + 2 Ferricytochrome c <=> Pyruvate + 2 Ferrocytochrome c + 2 H+ (R00196, EC 1.1.2.3). Catalysed by L-lactate dehydrogenase (cytochrome): SPO0813, SPO1172.
  Acetaldehyde <=> Acetate. Acetaldehyde + NAD+ + H2O <=> Acetate + NADH + H+ (R00710, EC 1.2.1.3). Catalysed by aldehyde dehydrogenase (NAD+): SPO0097, SPO3368, SPO3382.
  Ethanol <=> Acetaldehyde. Ethanol + NAD+ <=> Acetaldehyde + NADH + H+ (R00754, EC 1.1.1.1). Catalysed by S-(hydroxymethyl)glutathione dehydrogenase / alcohol dehydrogenase: SPO3850, SPOA0272; alcohol dehydrogenase, propanol-preferring: SPO1889.
  (R)-S-Lactoylglutathione => (R)-Lactate. (R)-S-Lactoylglutathione + H2O <=> Glutathione + (R)-Lactate (R01736, EC 3.1.2.6). Catalysed by hydroxyacylglutathione hydrolase: SPO3168.
  (R)-Lactaldehyde <=> Methylglyoxal. (R)-Lactaldehyde + NAD+ <=> Methylglyoxal + NADH + H+ (R02527, EC 1.1.1.79). Catalysed by glyoxylate/hydroxypyruvate reductase: SPO0415.
  (R)-S-Lactoylglutathione <=> Methylglyoxal. (R)-S-Lactoylglutathione <=> Glutathione + Methylglyoxal (R02530, EC 4.4.1.5). Catalysed by lactoylglutathione lyase: SPO0917, SPO1270.
  Ethanol <=> Acetaldehyde. Ethanol + 2 Ferricytochrome c <=> 2 Ferrocytochrome c + Acetaldehyde + 2 H+ (R05198, EC 1.1.2.8). Catalysed by alcohol dehydrogenase (cytochrome c): SPO1508.

[Compounds on the reference map, across all species]
Pyruvate; Acetyl-CoA; Acetate; Oxaloacetate; Succinate; Formate; Thiamin diphosphate; Phosphoenolpyruvate; Malonyl-CoA; Acetaldehyde; Fumarate; (S)-Malate; (S)-Lactate; Acetyl phosphate; (R)-Lactate; Acetoacetyl-CoA; (S)-Lactaldehyde; Ethanol; Methylglyoxal; (R)-Lactaldehyde; (R)-2-Hydroxybutane-1,2,4-tricarboxylate; (R)-2-Ethylmalate; alpha-Isopropylmalate; Acetylenedicarboxylate; (R)-S-Lactoylglutathione; 2-Hydroxyethylenedicarboxylate; 2-(alpha-Hydroxyethyl)thiamine diphosphate; Acetyl adenylate; 2-Propylmalate; Enzyme N6-(lipoyl)lysine; Enzyme N6-(dihydrolipoyl)lysine; [Dihydrolipoyllysine-residue acetyltransferase] S-acetyldihydrolipoyllysine

[Modules complete in this genome]
  Phosphate acetyltransferase-acetate kinase pathway, acetyl-CoA => acetate (M00579)
  CAM (Crassulacean acid metabolism), dark (M00168)
  Pyruvate oxidation, pyruvate => acetyl-CoA (M00307)
  CAM (Crassulacean acid metabolism), light (M00169)

[Related pathways]
  Glycolysis / Gluconeogenesis; Citrate cycle (TCA cycle); Fatty acid biosynthesis; Alanine, aspartate and glutamate metabolism; Glycine, serine and threonine metabolism; Valine, leucine and isoleucine biosynthesis; Lysine biosynthesis; Glyoxylate and dicarboxylate metabolism; Propanoate metabolism; Butanoate metabolism; Nicotinate and nicotinamide metabolism
